# N-Glycan biosynthesis - Podospora pseudocomata
KEGG pathway ppsd00510
Organism: Podospora pseudocomata (Eukaryotes > Fungi > Ascomycetes > Sordariomycetes)
The steps and any description are KEGG's general ones. This genome's genes are matched to them by orthology.
Class: Metabolism > Glycan biosynthesis and metabolism

[N-glycan precursor trimming (module M00073, complete in this genome)]
1. (Glc)3 (GlcNAc)2 (Man)9 (Asn)1 => (Glc)2 (GlcNAc)2 (Man)9 (Asn)1. H2O + G00009 <=> beta-D-Glucose + G00171 (R05979, EC 3.2.1.106). Catalysed by mannosyl-oligosaccharide glucosidase: CWH41 (87907403).
2. (Glc)2 (GlcNAc)2 (Man)9 (Asn)1 => (Glc)1 (GlcNAc)2 (Man)9 (Asn)1. H2O + G00171 <=> D-Glucose + G00010 (R05980, EC 3.2.1.207). Catalysed by mannosyl-oligosaccharide alpha-1,3-glucosidase: ROT2 (87907713).
3. (Glc)1 (GlcNAc)2 (Man)9 (Asn)1 => (GlcNAc)2 (Man)9 (Asn)1. H2O + G00010 <=> D-Glucose + G00011 (R05981, EC 3.2.1.207). Catalysed by mannosyl-oligosaccharide alpha-1,3-glucosidase: ROT2.
4. (GlcNAc)2 (Man)9 (Asn)1 => (GlcNAc)2 (Man)8 (Asn)1. H2O + G00011 <=> D-Mannose + G10694 (R06722, EC 3.2.1.209). Catalysed by endoplasmic reticulum Man9GlcNAc2 1,2-alpha-mannosidase: MNS1 (87902299).
5. (GlcNAc)2 (Man)8 (Asn)1 => (GlcNAc)2 (Man)5 (Asn)1. G10694 + 3 H2O <=> G00012 + 3 D-Mannose (R12479, EC 3.2.1.113). Catalysed by mannosyl-oligosaccharide alpha-1,2-mannosidase: QC762_000840 (87902364), QC762_0086420 (87903745), QC762_0096140 (87903891), QC762_111480 (87905474), QC762_204900 (87907287), QC762_403320 (87909687), mns1B_1 (87910177).

[N-glycan precursor biosynthesis (module M00055, partly present)]
1. Dolichyl phosphate => N-Acetyl-D-glucosaminyldiphosphodolichol. UDP-N-acetyl-alpha-D-glucosamine + Dolichyl phosphate <=> UMP + N-Acetyl-D-glucosaminyldiphosphodolichol (R05969, EC 2.7.8.15). Catalysed by UDP-N-acetylglucosamine--dolichyl-phosphate N-acetylglucosaminephosphotransferase: ALG7_2 (87908547).
2. N-Acetyl-D-glucosaminyldiphosphodolichol => N,N'-Chitobiosyldiphosphodolichol. UDP-N-acetyl-D-glucosamine + N-Acetyl-D-glucosaminyldiphosphodolichol <=> UDP + N,N'-Chitobiosyldiphosphodolichol (R05970, EC 2.4.1.141). Catalysed by beta-1,4-N-acetylglucosaminyltransferase: ALG14 (87908830).
3. N,N'-Chitobiosyldiphosphodolichol => (GlcNAc)2 (Man)1 (PP-Dol)1. GDP-D-mannose + N,N'-Chitobiosyldiphosphodolichol <=> GDP + G00003 (R05972, EC 2.4.1.142). Catalysed by beta-1,4-mannosyltransferase: ALG1 (87912516).
4. (GlcNAc)2 (Man)1 (PP-Dol)1 => (GlcNAc)2 (Man)2 (PP-Dol)1. GDP-D-mannose + G00003 <=> GDP + G00004 (R05973, EC 2.4.1.132). Catalysed by alpha-1,3/alpha-1,6-mannosyltransferase: ALG2 (87912056).
5. (GlcNAc)2 (Man)2 (PP-Dol)1 => (GlcNAc)2 (Man)3 (PP-Dol)1. GDP-D-mannose + G00004 <=> GDP + G00005 (R06238, EC 2.4.1.257). Catalysed by alpha-1,3/alpha-1,6-mannosyltransferase: ALG2.
6. (GlcNAc)2 (Man)3 (PP-Dol)1 => (GlcNAc)2 (Man)4 (PP-Dol)1. G00005 + GDP-D-mannose <=> G10526 + GDP (R06127, EC 2.4.1.131). Catalysed by alpha-1,2-mannosyltransferase: ALG11 (87909125).
7. (GlcNAc)2 (Man)4 (PP-Dol)1 => (GlcNAc)2 (Man)5 (PP-Dol)1. G10526 + GDP-D-mannose <=> G00006 + GDP (R06128, EC 2.4.1.131). Catalysed by alpha-1,2-mannosyltransferase: ALG11.
8. (GlcNAc)2 (Man)5 (PP-Dol)1 => (GlcNAc)2 (Man)6 (PP-Dol)1. Dolichyl phosphate D-mannose + G00006 <=> Dolichyl phosphate + G10595 (R06258, EC 2.4.1.258). Catalysed by alpha-1,3-mannosyltransferase: ALG3 (87912432).
9. (GlcNAc)2 (Man)6 (PP-Dol)1 => (GlcNAc)2 (Man)7 (PP-Dol)1. Dolichyl phosphate D-mannose + G10595 <=> Dolichyl phosphate + G10596 (R06259, EC 2.4.1.259). Catalysed by alpha-1,2-mannosyltransferase: ALG9 (87912255).
10. (GlcNAc)2 (Man)7 (PP-Dol)1 => (GlcNAc)2 (Man)8 (PP-Dol)1. Dolichyl phosphate D-mannose + G10596 <=> Dolichyl phosphate + G10597 (R06260, EC 2.4.1.260). Catalysed by alpha-1,6-mannosyltransferase: ECM39 (87904996).
11. (GlcNAc)2 (Man)8 (PP-Dol)1 => (GlcNAc)2 (Man)9 (PP-Dol)1. Dolichyl phosphate D-mannose + G10597 <=> Dolichyl phosphate + G00007 (R06261, EC 2.4.1.261). Catalysed by alpha-1,2-mannosyltransferase: ALG9.
12. From the substrate of step 1: Dolichyl phosphate => Dolichyl beta-D-glucosyl phosphate. UDP-glucose + Dolichyl phosphate <=> UDP + Dolichyl beta-D-glucosyl phosphate (R01005, EC 2.4.1.117). Catalysed by dolichyl-phosphate beta-glucosyltransferase: ALG5 (87912183).
13. Dolichyl beta-D-glucosyl phosphate + (GlcNAc)2 (Man)9 (PP-Dol)1 => (Glc)1 (GlcNAc)2 (Man)9 (PP-Dol)1. Dolichyl D-glucosyl phosphate + G00007 <=> Dolichyl phosphate + G10598 (R06262, EC 2.4.1.267). Catalysed by alpha-1,3-glucosyltransferase: ALG6 (87905299).
14. (Glc)1 (GlcNAc)2 (Man)9 (PP-Dol)1 => (Glc)2 (GlcNAc)2 (Man)9 (PP-Dol)1. Dolichyl D-glucosyl phosphate + G10598 <=> Dolichyl phosphate + G10599 (R06263, EC 2.4.1.265). Catalysed by alpha-1,3-glucosyltransferase: ALG8 (87913293).
15. (Glc)2 (GlcNAc)2 (Man)9 (PP-Dol)1 => (Glc)3 (GlcNAc)2 (Man)9 (PP-Dol)1. Dolichyl D-glucosyl phosphate + G10599 <=> Dolichyl phosphate + G00008 (R06264, EC 2.4.1.256). Catalysed by alpha-1,2-glucosyltransferase: ALG10 (87906572).

[Further reactions]
(Glc)3 (GlcNAc)2 (Man)9 (PP-Dol)1 + Protein asparagine => Dolichyl diphosphate + (Glc)3 (GlcNAc)2 (Man)9 (Asn)1. Protein asparagine + G00008 <=> Dolichyl diphosphate + G00009 (R05976, EC 2.4.99.18). Catalysed by dolichyl-diphosphooligosaccharide---protein glycosyltransferase: STT3 (87905669); dolichyl-diphosphooligosaccharide---protein glycosyltransferase subunit 1 (ribophorin I): OST1 (87905197); dolichyl-diphosphooligosaccharide---protein glycosyltransferase subunit 2 (ribophorin II): QC762_102120 (87904504); dolichyl-diphosphooligosaccharide---protein glycosyltransferase subunit DAD1/OST2: OST2 (87905397); dolichyl-diphosphooligosaccharide---protein glycosyltransferase subunit 3/6: OST3 (87909598); dolichyl-diphosphooligosaccharide---protein glycosyltransferase subunit DDOST/WBP1: WBP1 (87905621).
GDP-mannose + Dolichyl phosphate => Dolichyl phosphate D-mannose. GDP-mannose + Dolichyl phosphate <=> GDP + Dolichyl phosphate D-mannose (R01009, EC 2.4.1.83). Catalysed by dolichol-phosphate mannosyltransferase: DPM1 (87908369); dolichol phosphate-mannose biosynthesis regulatory protein: dpm2 (87913676); dolichol-phosphate mannosyltransferase subunit 3: QC762_403230 (87909678).
Dolichyl diphosphate => Dolichyl phosphate. Dolichyl diphosphate + H2O <=> Dolichyl phosphate + Orthophosphate (R01004, EC 3.6.1.43). Catalysed by dolichyldiphosphatase: QC762_209490 (87907761).
Polyprenol => Dolichol. Dolichol + NADP+ <=> Polyprenol + NADPH + H+ (R12299, EC 1.3.1.94). Catalysed by 3-oxo-5-alpha-steroid 4-dehydrogenase 3 / polyprenol reductase: DFG10 (87912980).
ditrans,polycis-Polyprenal => Dolichal. Dolichal + NADP+ <=> ditrans,polycis-Polyprenal + NADPH + H+ (R13444, EC 1.3.1.94). Catalysed by 3-oxo-5-alpha-steroid 4-dehydrogenase 3 / polyprenol reductase: DFG10.

[Interactions and regulation (reference wiring, genes placed by orthology)]
MNS1 is linked to QC762_000840 group (QC762_000840, QC762_0086420, QC762_0096140, QC762_111480, QC762_204900, QC762_403320, mns1B_1) (relation type not given).

[Modules complete in this genome]
N-glycosylation by oligosaccharyltransferase (M00072)
N-glycan precursor trimming (M00073)
